Organism: Arabidopsis thaliana
Source: MapMan bin assignment (MapMan store resource 532)

Genes assigned to this bin (5):
AtMT4a, AtMT4b, MT2A, MT2B, MT3

MapMan bin: External stimuli response > toxic compounds > heavy metal > metallothionein
Identifier: 26.7.1.1
Parent bin: External stimuli response > toxic compounds > heavy metal
